MapMan bin: Protein homeostasis > proteolysis > protease inhibitor activities > Bowman-Birk protease inhibitor
Species: Oryza brachyantha
Database: MapMan bin assignment (PLAZA 5.0)
Identifier: 19.4.6.3
Parent bin: Protein homeostasis > proteolysis > protease inhibitor activities

Genes assigned to this bin (7):
- OB01G11700
- OB01G11470
- OB0071G10140
- OB0071G10120
- LOC102701483 (Bowman-Birk type bran trypsin inhibitor-like)
- OB0071G10130
- LOC102699903 (Bowman-Birk type trypsin inhibitor-like)
